Arginine biosynthesis - Gilvimarinus japonicus
KEGG pathway gjp00220
Organism: Gilvimarinus japonicus (Prokaryotes > Bacteria > other Gammaproteobacteria > Gilvimarinus)
Derived from the reference map by orthology, which does not show that the pathway is active here.
Only part of this genome's gene assignments is listed here.
Class: Metabolism > Amino acid metabolism

Ornithine biosynthesis, glutamate => ornithine (module M00028, complete in this genome):
Step 1: L-Glutamate => N-Acetyl-L-glutamate. Acetyl-CoA + L-Glutamate <=> CoA + N-Acetyl-L-glutamate (R00259, EC 2.3.1.1). Catalysed by amino-acid N-acetyltransferase: argA (R50076_29890).
Step 2: N-Acetyl-L-glutamate => N-Acetyl-L-glutamate 5-phosphate. ATP + N-Acetyl-L-glutamate <=> ADP + N-Acetyl-L-glutamate 5-phosphate (R02649, EC 2.7.2.8). Catalysed by acetylglutamate kinase: argB (R50076_32800).
Step 3: N-Acetyl-L-glutamate 5-phosphate => N-Acetyl-L-glutamate 5-semialdehyde. N-Acetyl-L-glutamate 5-semialdehyde + Orthophosphate + NADP+ <=> N-Acetyl-L-glutamate 5-phosphate + NADPH + H+ (R03443, EC 1.2.1.38). Catalysed by N-acetyl-gamma-glutamyl-phosphate reductase: argC (R50076_05370).
Step 4: N-Acetyl-L-glutamate 5-semialdehyde => N-Acetylornithine. N-Acetylornithine + 2-Oxoglutarate <=> N-Acetyl-L-glutamate 5-semialdehyde + L-Glutamate (R02283, EC 2.6.1.11). Catalysed by acetylornithine/N-succinyldiaminopimelate aminotransferase: R50076_13610.
Step 5: N-Acetylornithine => L-Ornithine. N-Acetylornithine + H2O <=> Acetate + L-Ornithine (R00669, EC 3.5.1.16). Catalysed by acetylornithine deacetylase: argE (R50076_29880).

Arginine biosynthesis, glutamate => acetylcitrulline => arginine (module M00845, partly present):
Step 1: L-Glutamate => N-Acetyl-L-glutamate. Reaction R00259 (argA), as in step 1 of module M00028.
Step 2: N-Acetyl-L-glutamate => N-Acetyl-L-glutamate 5-phosphate. Reaction R02649 (argB), as in step 2 of module M00028.
Step 3: N-Acetyl-L-glutamate 5-phosphate => N-Acetyl-L-glutamate 5-semialdehyde. Reaction R03443 (argC), as in step 3 of module M00028.
Step 4: N-Acetyl-L-glutamate 5-semialdehyde => N-Acetylornithine. Reaction R02283 (R50076_13610), as in step 4 of module M00028.
Step 5: N-Acetylornithine + Carbamoyl phosphate => N-Acetyl-L-citrulline. Reaction R07245.
Step 6: N-Acetyl-L-citrulline => L-Citrulline. N-Acetyl-L-citrulline + H2O <=> Acetate + L-Citrulline (R09107, EC 3.5.1.16). Catalysed by acetylornithine deacetylase: argE.
Step 7: L-Citrulline + L-Aspartate => N-(L-Arginino)succinate. Reaction R01954.
Step 8: N-(L-Arginino)succinate => L-Arginine + Fumarate. N-(L-Arginino)succinate <=> Fumarate + L-Arginine (R01086, EC 4.3.2.1). Catalysed by argininosuccinate lyase: argH (R50076_02870).

Ornithine-ammonia cycle (module M00978, partly present):
Step 1: Ammonia => L-Glutamine. ATP + L-Glutamate + Ammonia <=> ADP + Orthophosphate + L-Glutamine (R00253, EC 6.3.1.2). Catalysed by glutamine synthetase: glnA (R50076_31630).
Step 2: L-Glutamine => Carbamoyl phosphate. 2 ATP + L-Glutamine + HCO3- + H2O <=> 2 ADP + Orthophosphate + L-Glutamate + Carbamoyl phosphate (R00575, EC 6.3.5.5). Catalysed by carbamoyl-phosphate synthase large subunit: carB (R50076_28220); carbamoyl-phosphate synthase small subunit: carA (R50076_28230).
Step 3: Carbamoyl phosphate => L-Citrulline. Carbamoyl phosphate + L-Ornithine <=> Orthophosphate + L-Citrulline (R01398, EC 2.1.3.3). Catalysed by ornithine carbamoyltransferase: argF (R50076_13600).
Step 4: L-Citrulline => N-(L-Arginino)succinate. Reaction R01954.
Step 5: N-(L-Arginino)succinate => L-Arginine. Reaction R01086 (argH), as in step 8 of module M00845.
Step 6: L-Arginine => CO2 + Ammonia. Reaction R13308.

Further reactions:
L-Glutamine => Ammonia. L-Glutamine + H2O <=> L-Glutamate + Ammonia (R00256, EC 3.5.1.2, 6.3.5.5). Catalysed by glutaminase: glsA (R50076_27870); carbamoyl-phosphate synthase large subunit: carB; carbamoyl-phosphate synthase small subunit: carA.
Urea-1-carboxylate => CO2. Urea-1-carboxylate + H2O <=> 2 CO2 + 2 Ammonia (R00005, EC 3.5.1.54). Catalysed by allophanate hydrolase: atzF (R50076_10490).
Urea => Ammonia + HCO3-. Urea + 2 H2O <=> HCO3- + 2 Ammonia (R13420, EC 3.5.1.5). Catalysed by urease subunit alpha: ureC (R50076_23700).
2-Oxoglutarate => L-Glutamate. L-Alanine + 2-Oxoglutarate <=> Pyruvate + L-Glutamate (R00258, EC 2.6.1.2). Catalysed by alanine-synthesizing transaminase: alaA (R50076_09830).

Modules complete in this genome:
Ornithine biosynthesis, glutamate => ornithine (M00028)
